NDP
Organism: Macaca mulatta

Receptors in cell-cell communication lists:
1. FZD4: listed by ConnectomeDB2025; inferred from the human pair; PMID 15035989, 24186977
2. LGR4: listed by ConnectomeDB2025; inferred from the human pair; PMID 23444378